Target: TBX21
Organism: Homo sapiens
Evidence: text mining, prediction, high-throughput screens or automatic expansion of pathway diagrams; not curated as such by hand
Identifier: Q9UL17
Protein name: T-box transcription factor TBX21

Text-mined or predicted regulation:
1. CHKA (Choline kinase alpha) acts on TBX21 [REACH, Sparser; PMID 16275766]
2. TBX21 (T-box transcription factor TBX21) induces transcription of TBX21 [ExTRI, ReMap, DoRothEA confidence D; PMID 15806396, 15991363, 16301649, 19923223]
3. AHR (Aryl hydrocarbon receptor) represses transcription of TBX21 [GEREDB; PMID 20706985]
4. BCL6 (B-cell lymphoma 6 protein) induces transcription of TBX21 [ExTRI; PMID 19631565]
5. EZH2 (Histone-lysine N-methyltransferase EZH2) induces transcription of TBX21 [ExTRI; PMID 24760151]
6. ONECUT2 (One cut domain family member 2) induces transcription of TBX21 [ExTRI; PMID 18418398]
7. PITX2 (Pituitary homeobox 2) induces transcription of TBX21 [ExTRI; PMID 20429676]
8. SMAD3 (SMAD family member 3) represses transcription of TBX21 [GEREDB; PMID 18768831]
9. Transcription factors without a cited paper, each regulates transcription of TBX21: BATF, E2F6, EBF1, EP300, GABPA, MEF2A, MYC, PAX5, RAD21, REST, TBP [ENCODE-distal]; CTCF [ENCODE-distal, PAZAR, DoRothEA confidence D]; E2F1, EGR1, ETS1 [PAZAR, DoRothEA confidence D]; ZNF592 [ReMap, DoRothEA confidence D]
10. Phosphorylation at Thr293 by CHKA [REACH; PMID 16275766]
11. Phosphorylation at Ser508 by CHKA [REACH, Sparser; PMID 16275766]